One subsystem of EMBL GEMs Allochromatium warmingii DSM 173, a genome-scale metabolic model of Allochromatium warmingii DSM 173: 9 reactions and 5 genes.
The model file names no subsystems; reactions are grouped by the subsystem or pathway that their identifiers have in BiGG, VMH, KEGG or MetaCyc, so a group may be only a fragment of its pathway.

1. Fe-enterobactin transport via ton system (extracellular)
   Fe-enterobactin [extracellular space] + H+ [periplasm] => H+ [cytosol] + Fe-enterobactin [periplasm]

2. Guanine transport via diffusion (extracellular to periplasm)
   Guanine [extracellular space] <=> Guanine [periplasm]
   Genes: WP_091334187.1

3. KDO(2)-lipid IV A transport via vector (periplasm to extracellular)
   KDO(2)-lipid IV(A) [periplasm] => KDO(2)-lipid IV(A) [extracellular space]

4. Protoheme transport irreversible out via diffusion (periplasm to extracellular)
   Protoheme [periplasm] => Protoheme [extracellular space]

5. Toluene  outer membrane porin transport
   Toluene [extracellular space] <=> Toluene [periplasm]
   Genes: WP_091332139.1 or WP_091334187.1

6. Novobiocin transport via diffusion (extracellular to periplasm)
   Novobiocin [extracellular space] <=> Novobiocin [periplasm]
   Genes: none (spontaneous)

7. Novobiocin transport via TolC system
   H+ [periplasm] + Novobiocin [periplasm] => H+ [cytosol] + Novobiocin [extracellular space]
   Genes: WP_091332408.1 and WP_091332986.1 and WP_091333776.1

8. Rifampin transport via diffusion (extracellular to periplasm)
   Rifampin [extracellular space] <=> Rifampin [periplasm]
   Genes: none (spontaneous)

9. Rifampin transport via TolC system
   H+ [periplasm] + Rifampin [periplasm] => H+ [cytosol] + Rifampin [extracellular space]
   Genes: WP_091332408.1 and WP_091332986.1 and WP_091333776.1

Subsystem: Transport, Outer Membrane